Organism: Trichodelitschia bisporula. Proteins placed by automatic annotation (unreviewed entries).

Sub-pathway: protein N(6)-(lipoyl)lysine from octanoyl-[acyl-carrier-protein]
Step 1 of 2: lipoyl(octanoyl) transferase (EC 2.3.1.181). Genes: EJ06DRAFT_498340 (A0A6G1HML5)
  octanoyl-[ACP] + L-lysyl-[protein] = N(6)-octanoyl-L-lysyl-[protein] + holo-[ACP] + H(+) [RHEA:17665]
Step 2 of 2: lipoyl synthase (EC 2.8.1.8). Genes: EJ06DRAFT_145007 (A0A6G1HN63)
  [[Fe-S] cluster scaffold protein carrying a second [4Fe-4S](2+) cluster] + N(6)-octanoyl-L-lysyl-[protein] + 2 oxidized [2Fe-2S]-[ferredoxin] + 2 S-adenosyl-L-methionine + 4 H(+) = [[Fe-S] cluster scaffold protein] + N(6)-[(R)-dihydrolipoyl]-L-lysyl-[protein] + 4 Fe(3+) + 2 hydrogen sulfide + 2 5'-deoxyadenosine + 2 L-methionine + 2 reduced [2Fe-2S]-[ferredoxin] [RHEA:16585]

Pathway: protein lipoylation via endogenous pathway (protein modification) in Trichodelitschia bisporula.
